TRNA-queuosine biosynthesis in Corynebacterium timonense

Class: tRNA modification. Proteins placed by automatic annotation (unreviewed entries).

Member: tRNA-guanosine(34) preQ1 transglycosylase (EC 2.4.2.29). Genes: tgt (SAMN04488539_2053, A0A1H1TRQ6)
  7-aminomethyl-7-carbaguanine + guanosine(34) in tRNA = 7-aminomethyl-7-carbaguanosine(34) in tRNA + guanine [RHEA:24104]
